# Vesicle trafficking > post-Golgi trafficking > clathrin coated vesicle (CCV) machinery > AP-5 cargo adaptor complex > large subunit beta (AP5B)

Organism: Punica granatum
Source: MapMan bin assignment (PLAZA 5.0)

Genes assigned to this bin (1):
- PGR044G1924

Identifier: 22.3.1.6.2
Parent bin: Vesicle trafficking > post-Golgi trafficking > clathrin coated vesicle (CCV) machinery > AP-5 cargo adaptor complex
